Pyruvate fermentation to lactate in Pseudoselenomonas ruminis

Class: Fermentation. Proteins placed by automatic annotation (unreviewed entries).

Sub-pathway: (S)-lactate from pyruvate
Step 1 of 1: L-lactate dehydrogenase (EC 1.1.1.27). Genes: FZ040_13450 (A0A5D6VWS3), FZ040_05500 (A0A5D6W5V8)
  (S)-lactate + NAD(+) = pyruvate + NADH + H(+) [RHEA:23444]
